Cytoskeleton organisation > actin and tubulin folding > CCT chaperonin folding complex > subunit theta (CCT8)
Physcomitrium patens, MapMan bin assignment (MapMan store resource 542)

Identifier: 20.3.1.8
Parent bin: Cytoskeleton organisation > actin and tubulin folding > CCT chaperonin folding complex

Genes assigned to this bin (2):
- pp3c15_13410v3.1
- pp3c15_13420v3.1
